# Purine metabolism - Glycocaulis alkaliphilus
KEGG pathway gak00230
Organism: Glycocaulis alkaliphilus (Prokaryotes > Bacteria > Alphaproteobacteria > Glycocaulis)
Genes are placed on KEGG's reference pathway by orthology. The organism may not use every step.
Only part of this genome's gene assignments is listed here.
Class: Metabolism > Nucleotide metabolism

De novo purine biosynthesis, PRPP + glutamine => IMP (module M00048, complete in this genome):
1. 5-Phospho-alpha-D-ribose 1-diphosphate + L-Glutamine => 5-Phosphoribosylamine. 5-Phosphoribosylamine + Diphosphate + L-Glutamate <=> L-Glutamine + 5-Phospho-alpha-D-ribose 1-diphosphate + H2O (R01072, EC 2.4.2.14). Catalysed by amidophosphoribosyltransferase: X907_0793.
2. 5-Phosphoribosylamine => 5'-Phosphoribosylglycinamide. ATP + 5-Phosphoribosylamine + Glycine <=> ADP + Orthophosphate + 5'-Phosphoribosylglycinamide (R04144, EC 6.3.4.13). Catalysed by phosphoribosylamine---glycine ligase: X907_1264.
3. 5'-Phosphoribosylglycinamide => 5'-Phosphoribosyl-N-formylglycinamide. 10-Formyltetrahydrofolate + 5'-Phosphoribosylglycinamide <=> Tetrahydrofolate + 5'-Phosphoribosyl-N-formylglycinamide (R04325, EC 2.1.2.2). Catalysed by phosphoribosylglycinamide formyltransferase 1: X907_0832.
4. 5'-Phosphoribosyl-N-formylglycinamide => 2-(Formamido)-N1-(5'-phosphoribosyl)acetamidine. ATP + 5'-Phosphoribosyl-N-formylglycinamide + L-Glutamine + H2O <=> ADP + Orthophosphate + 2-(Formamido)-N1-(5'-phosphoribosyl)acetamidine + L-Glutamate (R04463, EC 6.3.5.3). Catalysed by phosphoribosylformylglycinamidine synthase subunit PurS: X907_1156; phosphoribosylformylglycinamidine synthase subunit PurQ / glutaminase: X907_1152; phosphoribosylformylglycinamidine synthase subunit PurL: X907_1149.
5. 2-(Formamido)-N1-(5'-phosphoribosyl)acetamidine => Aminoimidazole ribotide. ATP + 2-(Formamido)-N1-(5'-phosphoribosyl)acetamidine <=> ADP + Orthophosphate + Aminoimidazole ribotide (R04208, EC 6.3.3.1). Catalysed by phosphoribosylformylglycinamidine cyclo-ligase: X907_0833.
6. Aminoimidazole ribotide => 5-Carboxyamino-1-(5-phospho-D-ribosyl)imidazole. ATP + Aminoimidazole ribotide + HCO3- <=> ADP + Orthophosphate + 5-Carboxyamino-1-(5-phospho-D-ribosyl)imidazole (R07404, EC 6.3.4.18). Catalysed by 5-(carboxyamino)imidazole ribonucleotide synthase: X907_1111.
7. 5-Carboxyamino-1-(5-phospho-D-ribosyl)imidazole <=> 1-(5-Phospho-D-ribosyl)-5-amino-4-imidazolecarboxylate (R07405, EC 5.4.99.18). Catalysed by 5-(carboxyamino)imidazole ribonucleotide mutase: X907_1110.
8. 1-(5-Phospho-D-ribosyl)-5-amino-4-imidazolecarboxylate <=> 1-(5'-Phosphoribosyl)-5-amino-4-(N-succinocarboxamide)-imidazole. ATP + 1-(5-Phospho-D-ribosyl)-5-amino-4-imidazolecarboxylate + L-Aspartate <=> ADP + Orthophosphate + 1-(5'-Phosphoribosyl)-5-amino-4-(N-succinocarboxamide)-imidazole (R04591, EC 6.3.2.6). Catalysed by phosphoribosylaminoimidazole-succinocarboxamide synthase: X907_1157.
9. 1-(5'-Phosphoribosyl)-5-amino-4-(N-succinocarboxamide)-imidazole <=> 1-(5'-Phosphoribosyl)-5-amino-4-imidazolecarboxamide. 1-(5'-Phosphoribosyl)-5-amino-4-(N-succinocarboxamide)-imidazole <=> Fumarate + 1-(5'-Phosphoribosyl)-5-amino-4-imidazolecarboxamide (R04559, EC 4.3.2.2). Catalysed by adenylosuccinate lyase: X907_1159.
10. 1-(5'-Phosphoribosyl)-5-amino-4-imidazolecarboxamide => 1-(5'-Phosphoribosyl)-5-formamido-4-imidazolecarboxamide. 10-Formyltetrahydrofolate + 1-(5'-Phosphoribosyl)-5-amino-4-imidazolecarboxamide <=> Tetrahydrofolate + 1-(5'-Phosphoribosyl)-5-formamido-4-imidazolecarboxamide (R04560, EC 2.1.2.3). Catalysed by phosphoribosylaminoimidazolecarboxamide formyltransferase / IMP cyclohydrolase: X907_0326.
11. 1-(5'-Phosphoribosyl)-5-formamido-4-imidazolecarboxamide <=> IMP. IMP + H2O <=> 1-(5'-Phosphoribosyl)-5-formamido-4-imidazolecarboxamide (R01127, EC 3.5.4.10). Catalysed by phosphoribosylaminoimidazolecarboxamide formyltransferase / IMP cyclohydrolase: X907_0326.

Guanine ribonucleotide biosynthesis, IMP => GDP,GTP (module M00050, complete in this genome):
1. IMP => Xanthosine 5'-phosphate. IMP + NAD+ + H2O <=> Xanthosine 5'-phosphate + NADH + H+ (R01130, EC 1.1.1.205). Catalysed by IMP dehydrogenase: X907_0732.
2. Xanthosine 5'-phosphate => GMP. ATP + Xanthosine 5'-phosphate + Ammonia <=> AMP + Diphosphate + GMP (R01230, EC 6.3.5.2). Catalysed by GMP synthase (glutamine-hydrolysing): X907_0738. Alternatively: ATP + Xanthosine 5'-phosphate + L-Glutamine + H2O <=> AMP + Diphosphate + GMP + L-Glutamate (R01231, EC 6.3.5.2). Catalysed by GMP synthase (glutamine-hydrolysing): X907_0738.
3. GMP <=> GDP. ATP + GMP <=> ADP + GDP (R00332, EC 2.7.4.8). Catalysed by guanylate kinase: X907_0817.
4. GDP <=> GTP. ATP + GDP <=> ADP + GTP (R00330, EC 2.7.4.6). Catalysed by nucleoside-diphosphate kinase: X907_0828.

Adenine ribonucleotide biosynthesis, IMP => ADP,ATP (module M00049, complete in this genome):
1. IMP => N6-(1,2-Dicarboxyethyl)-AMP. GTP + IMP + L-Aspartate <=> GDP + Orthophosphate + N6-(1,2-Dicarboxyethyl)-AMP (R01135, EC 6.3.4.4). Catalysed by adenylosuccinate synthase: X907_2756.
2. N6-(1,2-Dicarboxyethyl)-AMP => AMP. N6-(1,2-Dicarboxyethyl)-AMP <=> Fumarate + AMP (R01083, EC 4.3.2.2). Catalysed by adenylosuccinate lyase: X907_1159.
3. AMP <=> ADP. ATP + AMP <=> 2 ADP (R00127, EC 2.7.4.3). Catalysed by adenylate kinase: X907_0884.
4. ADP <=> ATP. ATP + NDP <=> ADP + Nucleoside triphosphate (R00331, EC 2.7.4.6). Catalysed by nucleoside-diphosphate kinase: X907_0828.

Deoxyribonucleotide biosynthesis, ADP/GDP/CDP/UDP => dATP/dGTP/dCTP/dUTP (module M00053, complete in this genome):
1. ADP => dADP. dADP + Thioredoxin disulfide + H2O <=> Thioredoxin + ADP (R02017, EC 1.17.4.1). Catalysed by ribonucleoside-diphosphate reductase alpha chain: X907_0493, X907_0531, X907_1954; ribonucleoside-diphosphate reductase beta chain: X907_0341.
2. dADP <=> dATP. ATP + dADP <=> ADP + dATP (R01137, EC 2.7.4.6). Catalysed by nucleoside-diphosphate kinase: X907_0828.
3. New starting compound: GDP => dGDP. dGDP + Thioredoxin disulfide + H2O <=> GDP + Thioredoxin (R02019, EC 1.17.4.1). Catalysed by ribonucleoside-diphosphate reductase alpha chain: X907_0493, X907_0531, X907_1954; ribonucleoside-diphosphate reductase beta chain: X907_0341.
4. dGDP <=> dGTP. ATP + dGDP <=> ADP + dGTP (R01857, EC 2.7.4.6). Catalysed by nucleoside-diphosphate kinase: X907_0828.
5. New starting compound: CDP => dCDP. dCDP + Thioredoxin disulfide + H2O <=> Thioredoxin + CDP (R02024, EC 1.17.4.1). Catalysed by ribonucleoside-diphosphate reductase alpha chain: X907_0493, X907_0531, X907_1954; ribonucleoside-diphosphate reductase beta chain: X907_0341.
6. dCDP => dCTP. ATP + dCDP <=> ADP + dCTP (R02326, EC 2.7.4.6). Catalysed by nucleoside-diphosphate kinase: X907_0828.
7. New starting compound: UDP => dUDP. dUDP + Thioredoxin disulfide + H2O <=> Thioredoxin + UDP (R02018, EC 1.17.4.1). Catalysed by ribonucleoside-diphosphate reductase alpha chain: X907_0493, X907_0531, X907_1954; ribonucleoside-diphosphate reductase beta chain: X907_0341.
8. dUDP => dUTP. ATP + dUDP <=> ADP + dUTP (R02331, EC 2.7.4.6). Catalysed by nucleoside-diphosphate kinase: X907_0828.

Adenine ribonucleotide degradation, AMP => Urate (module M00958, partly present):
1. AMP => IMP. Reaction R00181.
2. IMP => Inosine. IMP + H2O <=> Inosine + Orthophosphate (R01126, EC 3.1.3.5). Catalysed by 5'/3'-nucleotidase: X907_1439.
3. From the substrate of step 1: AMP => Adenosine. AMP + H2O <=> Adenosine + Orthophosphate (R00183, EC 3.1.3.5). Catalysed by 5'/3'-nucleotidase: X907_1439.
4. Adenosine => Inosine. Adenosine + H2O <=> Inosine + Ammonia (R01560, EC 3.5.4.4). Catalysed by purine-nucleoside/S-methyl-5'-thioadenosine phosphorylase / adenosine deaminase: X907_0199.
5. Inosine <=> Hypoxanthine. Inosine + Orthophosphate <=> Hypoxanthine + alpha-D-Ribose 1-phosphate (R01863, EC 2.4.2.1). Catalysed by purine-nucleoside/S-methyl-5'-thioadenosine phosphorylase / adenosine deaminase: X907_0199.
6. Hypoxanthine => Xanthine. Reaction R01768 or R01769.
7. Xanthine => Urate. Reaction R02103 or R02107.

Guanine ribonucleotide degradation, GMP => Urate (module M00959, partly present):
1. GMP => Guanosine. GMP + H2O <=> Guanosine + Orthophosphate (R01227, EC 3.1.3.5). Catalysed by 5'/3'-nucleotidase: X907_1439.
2. Guanosine <=> Guanine. Guanosine + Orthophosphate <=> Guanine + alpha-D-Ribose 1-phosphate (R02147, EC 2.4.2.1). Catalysed by purine-nucleoside/S-methyl-5'-thioadenosine phosphorylase / adenosine deaminase: X907_0199.
3. Guanine => Xanthine. Reaction R01676.
4. Xanthine => Urate. Reaction R02103 or R02107.

Further reactions:
- D-Ribose 5-phosphate => 5-Phospho-alpha-D-ribose 1-diphosphate. ATP + D-Ribose 5-phosphate <=> AMP + 5-Phospho-alpha-D-ribose 1-diphosphate (R01049, EC 2.7.6.1). Catalysed by ribose-phosphate pyrophosphokinase: X907_0441.
- 1-(5'-Phosphoribosyl)-5-amino-4-imidazolecarboxamide <=> 5-Amino-4-imidazolecarboxyamide. 1-(5'-Phosphoribosyl)-5-amino-4-imidazolecarboxamide + Diphosphate <=> 5-Amino-4-imidazolecarboxyamide + 5-Phospho-alpha-D-ribose 1-diphosphate (R04378, EC 2.4.2.7). Catalysed by adenine phosphoribosyltransferase: X907_0422.
- AMP => Adenine. AMP + H2O <=> Adenine + D-Ribose 5-phosphate (R00182, EC 3.2.2.4). Catalysed by AMP nucleosidase: X907_0691.
- dAMP <=> dADP. ATP + dAMP <=> ADP + dADP (R01547, EC 2.7.4.3). Catalysed by adenylate kinase: X907_0884.
- dAMP <=> Deoxyadenosine. dAMP + H2O <=> Deoxyadenosine + Orthophosphate (R02088, EC 3.1.3.5, 3.1.3.89). Catalysed by 5'/3'-nucleotidase: X907_1439; 5'-nucleotidase: X907_1381.
- AMP <=> Adenine. AMP + Diphosphate <=> Adenine + 5-Phospho-alpha-D-ribose 1-diphosphate (R00190, EC 2.4.2.7). Catalysed by adenine phosphoribosyltransferase: X907_0422.
- Adenosine <=> Adenine. Adenosine + Orthophosphate <=> Adenine + alpha-D-Ribose 1-phosphate (R01561, EC 2.4.2.1). Catalysed by purine-nucleoside/S-methyl-5'-thioadenosine phosphorylase / adenosine deaminase: X907_0199.
- Xanthosine 5'-phosphate => Xanthosine. Xanthosine 5'-phosphate + H2O <=> Xanthosine + Orthophosphate (R02719, EC 3.1.3.5). Catalysed by 5'/3'-nucleotidase: X907_1439.
- ATP => AMP. ATP + H2O <=> AMP + Diphosphate (R00087, EC 3.6.1.9). Catalysed by nucleoside triphosphate diphosphatase: X907_1504.
- dGTP => dGMP. dGTP + H2O <=> dGMP + Diphosphate (R01855, EC 3.6.1.-). Catalysed by XTP/dITP diphosphohydrolase: X907_0119.
- dGMP <=> Deoxyguanosine. dGMP + H2O <=> Deoxyguanosine + Orthophosphate (R01968, EC 3.1.3.5, 3.1.3.89). Catalysed by 5'/3'-nucleotidase: X907_1439; 5'-nucleotidase: X907_1381.
- dGMP <=> dGDP. ATP + dGMP <=> ADP + dGDP (R02090, EC 2.7.4.8). Catalysed by guanylate kinase: X907_0817.
- N6-Succino-2-amino-2'-deoxyadenylate => dZMP. N6-Succino-2-amino-2'-deoxyadenylate <=> dZMP + Fumarate (R12851, EC 4.3.2.2). Catalysed by adenylosuccinate lyase: X907_1159.
- dZMP => dZDP. dZMP + ATP <=> dZDP + ADP (R12852, EC 2.7.4.8). Catalysed by guanylate kinase: X907_0817.
- dZDP => dZTP. dZDP + ATP <=> dZTP + ADP (R12853, EC 2.7.4.6). Catalysed by nucleoside-diphosphate kinase: X907_0828.
- dGTP => Deoxyguanosine. dGTP + H2O <=> Deoxyguanosine + Triphosphate (R01856, EC 3.1.5.1). Catalysed by dGTPase: X907_1256.
- GTP => GMP. GTP + H2O <=> GMP + Diphosphate (R00426, EC 3.6.1.9). Catalysed by nucleoside triphosphate diphosphatase: X907_1504.
- GTP => Guanosine 3'-diphosphate 5'-triphosphate. ATP + GTP <=> AMP + Guanosine 3'-diphosphate 5'-triphosphate (R00429, EC 2.7.6.5). Catalysed by GTP diphosphokinase / guanosine-3',5'-bis(diphosphate) 3'-diphosphatase: X907_1697.
- Guanosine 3'-diphosphate 5'-triphosphate <=> Guanosine 3',5'-bis(diphosphate). Guanosine 3'-diphosphate 5'-triphosphate + H2O <=> Guanosine 3',5'-bis(diphosphate) + Orthophosphate (R03409, EC 3.6.1.11, 3.6.1.40). Catalysed by exopolyphosphatase / guanosine-5'-triphosphate,3'-diphosphate pyrophosphatase: X907_0837, X907_2506.
- Guanosine 3',5'-bis(diphosphate) <=> GDP. Guanosine 3',5'-bis(diphosphate) + H2O <=> GDP + Diphosphate (R00336, EC 3.1.7.2). Catalysed by GTP diphosphokinase / guanosine-3',5'-bis(diphosphate) 3'-diphosphatase: X907_1697.
- IDP <=> ITP. ATP + IDP <=> ADP + ITP (R00722, EC 2.7.4.6). Catalysed by nucleoside-diphosphate kinase: X907_0828.
- ITP => IMP. ITP + H2O <=> IMP + Diphosphate (R00720, EC 3.6.1.66). Catalysed by XTP/dITP diphosphohydrolase: X907_0119; nucleoside triphosphate diphosphatase: X907_1504.
- alpha-D-Ribose 1-phosphate <=> D-Ribose 5-phosphate (R01057, EC 5.4.2.2). Catalysed by phosphomannomutase / phosphoglucomutase: X907_0500, X907_0541.
- XTP => Xanthosine 5'-phosphate. XTP + H2O <=> Xanthosine 5'-phosphate + Diphosphate (R02720, EC 3.6.1.66). Catalysed by XTP/dITP diphosphohydrolase: X907_0119.
- dIDP <=> dITP. ATP + dIDP <=> ADP + dITP (R03530, EC 2.7.4.6). Catalysed by nucleoside-diphosphate kinase: X907_0828.
- dITP => 2'-Deoxyinosine 5'-phosphate. dITP + H2O <=> 2'-Deoxyinosine 5'-phosphate + Diphosphate (R03531, EC 3.6.1.66). Catalysed by XTP/dITP diphosphohydrolase: X907_0119.
- 2',3'-Cyclic AMP => 3'-AMP. 2',3'-Cyclic AMP + H2O <=> 3'-AMP (R03537, EC 3.1.4.16). Catalysed by 2',3'-cyclic-nucleotide 2'-phosphodiesterase: X907_2351.
- 3'-AMP => Adenosine. 3'-AMP + H2O <=> Adenosine + Orthophosphate (R01562, EC 3.1.3.6). Catalysed by 5'/3'-nucleotidase: X907_1439.
- 2',3'-Cyclic GMP => Guanosine 3'-phosphate. 2',3'-Cyclic GMP + H2O <=> Guanosine 3'-phosphate (R05135, EC 3.1.4.16). Catalysed by 2',3'-cyclic-nucleotide 2'-phosphodiesterase: X907_2351.
- Guanosine 3'-phosphate => Guanosine. Guanosine 3'-phosphate + H2O <=> Guanosine + Orthophosphate (R02148, EC 3.1.3.6). Catalysed by 5'/3'-nucleotidase: X907_1439.
- Sulfate => Adenylyl sulfate. ATP + Sulfate <=> Diphosphate + Adenylyl sulfate (R00529, EC 2.7.7.4). Catalysed by bifunctional enzyme CysN/CysC: X907_0578, X907_2153; sulfate adenylyltransferase subunit 2: X907_0579, X907_2152.
- Adenylyl sulfate => 3'-Phosphoadenylyl sulfate. ATP + Adenylyl sulfate <=> ADP + 3'-Phosphoadenylyl sulfate (R00509, EC 2.7.1.25). Catalysed by bifunctional enzyme CysN/CysC: X907_0578, X907_2153.

Modules complete in this genome:
- De novo purine biosynthesis, PRPP + glutamine => IMP (M00048)
- Adenine ribonucleotide biosynthesis, IMP => ADP,ATP (M00049)
- Guanine ribonucleotide biosynthesis, IMP => GDP,GTP (M00050)
- Deoxyribonucleotide biosynthesis, ADP/GDP/CDP/UDP => dATP/dGTP/dCTP/dUTP (M00053)
- PRPP biosynthesis, ribose-5P => PRPP (M00005)
